Organism: Winogradskyella flava. Proteins placed by automatic annotation (unreviewed entries).

Other members. Genes: lspA (H7F21_00465, A0A842IKS1), lspA (H7F21_14585, A0A842IW27)

Pathway: lipoprotein biosynthesis (signal peptide cleavage) (protein modification) in Winogradskyella flava.
